Organism: Neoakkermansia glycaniphila. Proteins placed by automatic annotation (unreviewed entries).

Sub-pathway: thiamine phosphate from 4-amino-2-methyl-5-diphosphomethylpyrimidine and 4-methyl-5-(2-phosphoethyl)-thiazole
Step 1 of 1: thiamine phosphate synthase (EC 2.5.1.3). Genes: PYTT_0201 (A0A1H6K8U3)
  2-[(2R,5Z)-2-carboxy-4-methylthiazol-5(2H)-ylidene]ethyl phosphate + 4-amino-2-methyl-5-(diphosphooxymethyl)pyrimidine + 2 H(+) = thiamine phosphate + CO2 + diphosphate [RHEA:47844]
  4-methyl-5-(2-phosphooxyethyl)-thiazole + 4-amino-2-methyl-5-(diphosphooxymethyl)pyrimidine + H(+) = thiamine phosphate + diphosphate [RHEA:22328]
  2-(2-carboxy-4-methylthiazol-5-yl)ethyl phosphate + 4-amino-2-methyl-5-(diphosphooxymethyl)pyrimidine + 2 H(+) = thiamine phosphate + CO2 + diphosphate [RHEA:47848]

Sub-pathway: thiamine diphosphate from thiamine phosphate
Step 1 of 1: thiamine-phosphate kinase (EC 2.7.4.16). Genes: thiL (PYTT_2591, A0A1C7PC87)
  thiamine phosphate + ATP = thiamine diphosphate + ADP [RHEA:15913]

Not placed at a step:
Member: phosphomethylpyrimidine synthase (EC 4.1.99.17). Genes: thiC (PYTT_1864, A0A1C7P995)
  5-amino-1-(5-phospho-beta-D-ribosyl)imidazole + S-adenosyl-L-methionine = 4-amino-2-methyl-5-(phosphooxymethyl)pyrimidine + CO + 5'-deoxyadenosine + formate + L-methionine + 3 H(+) [RHEA:24840]
Member: thiazole synthase (EC 2.8.1.10). Genes: thiG (PYTT_0737, A0A1H6KSQ5)
  [ThiS sulfur-carrier protein]-C-terminal-Gly-aminoethanethioate + 2-iminoacetate + 1-deoxy-D-xylulose 5-phosphate = [ThiS sulfur-carrier protein]-C-terminal Gly-Gly + 2-[(2R,5Z)-2-carboxy-4-methylthiazol-5(2H)-ylidene]ethyl phosphate + 2 H2O + H(+) [RHEA:26297]

Pathway: thiamine diphosphate biosynthesis (cofactor biosynthesis) in Neoakkermansia glycaniphila.
